Organism: Phyllobacterium endophyticum. Proteins placed by automatic annotation (unreviewed entries).

Member: pyrroloquinoline-quinone synthase (EC 1.3.3.11). Genes: pqqC (CU100_21935, A0A2P7AMB6)
  6-(2-amino-2-carboxyethyl)-7,8-dioxo-1,2,3,4,7,8-hexahydroquinoline-2,4-dicarboxylate + 3 O2 = pyrroloquinoline quinone + 2 H2O2 + 2 H2O + H(+) [RHEA:10692]
Member: PqqA peptide cyclase (EC 1.21.98.4). Genes: pqqE (CU100_21925, A0A2P7AMA4)
  [PQQ precursor protein] + S-adenosyl-L-methionine = E-Y cross-linked-[PQQ precursor protein] + 5'-deoxyadenosine + L-methionine + H(+) [RHEA:56836]
Other members. Genes: pqqD (CU100_21930, A0A2P7AM85), pqqB (CU100_21940, A0A2P7AMA0)

Pathway: pyrroloquinoline quinone biosynthesis (cofactor biosynthesis) in Phyllobacterium endophyticum.
